Glutamine, glutamate, aspartate, asparagine metabolism in Coccomyxa subellipsoidea C-169

Organism: Coccomyxa subellipsoidea C-169. PlantSEED functional roles with their genes and reactions; genes were assigned by protein similarity to curated Arabidopsis enzymes.

Phosphoenolpyruvate carboxylase (EC 4.1.1.31)
  genes: 15132, 52173
  Phosphoenolpyruvate + H2CO3 => Phosphate + Oxaloacetate
Citrate synthase (si) (EC 2.3.3.1)
  genes: 29458, 52535
  CoA + H+ + Citrate <=> H2O + Acetyl-CoA + Oxaloacetate
Aspartate aminotransferase (EC 2.6.1.1)
  genes: 54664, 18195, 26357, 66020
  2-Oxoglutarate + L-Tyrosine <=> L-Glutamate + p-hydroxyphenylpyruvate
  2-Oxoglutarate + L-Phenylalanine <=> L-Glutamate + Phenylpyruvate
  2-Oxoglutarate + L-Aspartate <=> L-Glutamate + Oxaloacetate
Glutamate synthase [NADH] (EC 1.4.1.14)
  genes: 53183
  NAD + 2 L-Glutamate <=> NADH + 2-Oxoglutarate + L-Glutamine + H+
Asparagine synthetase [glutamine-hydrolyzing] (EC 6.3.5.4)
  genes: 52244
  H2O + ATP + L-Aspartate + L-Glutamine <=> PPi + AMP + L-Glutamate + H+ + L-Asparagine
NADP-specific glutamate dehydrogenase (EC 1.4.1.4)
  genes: 42482
  H2O + NADP + L-Glutamate <=> NADPH + NH3 + 2-Oxoglutarate + H+
Ornithine aminotransferase (EC 2.6.1.13)
  genes: 54590
  2-Oxoglutarate + Ornithine <=> L-Glutamate + L-Glutamate5-semialdehyde
Glutamine synthetase type II, eukaryotic (EC 6.3.1.2)
  genes: 30043, 23194, 31742, 23517
  ATP + NH3 + L-Glutamate <=> ADP + Phosphate + L-Glutamine + H+
Aconitate hydratase (EC 4.2.1.3)
  genes: 27212
  D-threo-Isocitric acid <=> H2O + cis-Aconitate
  Citrate <=> H2O + cis-Aconitate
Isocitrate dehydrogenase [NADP] (EC 1.1.1.42)
  genes: 57881
  NADP + D-threo-Isocitric acid <=> NADPH + CO2 + 2-Oxoglutarate
Ferredoxin-dependent glutamate synthase (EC 1.4.7.1)
  genes: 22625
  2 L-Glutamate + 2 Oxidized-ferredoxins <=> 2-Oxoglutarate + L-Glutamine + 2 H+ + 2 Reduced-ferredoxins

Class: Amino acids

MetaCyc pathways covered: L-arginine degradation I (arginase pathway); L-asparagine biosynthesis I; L-aspartate biosynthesis; cyanide detoxification I; L-glutamate biosynthesis IV; L-glutamate biosynthesis III; L-glutamate biosynthesis V; L-glutamine biosynthesis III